GMP biosynthesis in Tessaracoccus bendigoensis DSM 12906

Class: Purine metabolism. Proteins placed by automatic annotation (unreviewed entries).

Sub-pathway: GMP from XMP (L-Gln route)
Step 1 of 1: GMP synthase (glutamine-hydrolyzing) (EC 6.3.5.2). Genes: guaA (SAMN02745244_01407, A0A1M6FD31)
  XMP + L-glutamine + ATP + H2O = GMP + L-glutamate + AMP + diphosphate + 2 H(+) [RHEA:11680]

Not placed at a step:
Other members. Genes: SAMN02745244_03524 (A0A1M6N135)
